Organism: Meira miltonrushii. Proteins placed by automatic annotation (unreviewed entries).

Sub-pathway: (S)-tetrahydrodipicolinate from L-aspartate
Step 2 of 4: aspartate-semialdehyde dehydrogenase (EC 1.2.1.11). Genes: FA14DRAFT_162635 (A0A316V2H8)
  L-aspartate 4-semialdehyde + phosphate + NADP(+) = 4-phospho-L-aspartate + NADPH + H(+) [RHEA:24284]

Pathway: L-lysine biosynthesis via DAP pathway (amino-acid biosynthesis) in Meira miltonrushii.
